Organism: Cucumis sativus
Source: MapMan bin assignment (MapMan store resource 536)

Genes assigned to this bin (3):
- csav3_4g036280
- csav3_2g030350
- csav3_3g047940

MapMan bin: Protein homeostasis > ubiquitin-proteasome system > ubiquitin-fold protein deconjugation > ubiquitin deconjugation > UBP deubiquitinase activities > deubiquitinase (UBP15-21)
Identifier: 19.2.3.1.1.6
Parent bin: Protein homeostasis > ubiquitin-proteasome system > ubiquitin-fold protein deconjugation > ubiquitin deconjugation > UBP deubiquitinase activities
